S-adenosyl-L-methionine biosynthesis in Helicobacter jaachi

Class: Amino-acid biosynthesis. Proteins placed by automatic annotation (unreviewed entries).

Sub-pathway: S-adenosyl-L-methionine from L-methionine
Step 1 of 1: methionine adenosyltransferase (EC 2.5.1.6). Genes: metK (LS71_002340, A0A4U8TD65)
  L-methionine + ATP + H2O = S-adenosyl-L-methionine + phosphate + diphosphate [RHEA:21080]
